Thiamine biosynthesis in Methanopyrus kandleri AV19

Genome GCF_000007185.1 (Euryarchaeota); 6 of 11 orthologous groups present.

- ThiC, 4-amino-2-methyl-5-hydroxymethylpyrimidine (HMP) synthase ThiC (COG0422; EC 4.1.99.17): MK_RS00580 (WP_148679892.1, 426 aa)
  5-amino-1-(5-phospho-beta-D-ribosyl)imidazole + S-adenosyl-L-methionine = 4-amino-2-methyl-5-(phosphooxymethyl)pyrimidine + CO + 5'-deoxyadenosine + formate + L-methionine + 3 H(+)
- ThiD, Hydroxymethylpyrimidine/phosphomethylpyrimidine kinase (COG0351; EC 2.7.1.49;EC 2.7.4.7): MK_RS03130 (WP_011018959.1, 432 aa)
  4-amino-5-hydroxymethyl-2-methylpyrimidine + ATP = 4-amino-2-methyl-5-(phosphooxymethyl)pyrimidine + ADP + H(+); 4-amino-2-methyl-5-(phosphooxymethyl)pyrimidine + ATP = 4-amino-2-methyl-5-(diphosphooxymethyl)pyrimidine + ADP
- ThiI, Adenylyl- and sulfurtransferase ThiI (COG0301; EC 2.8.1.4): MK_RS04140 (WP_011019147.1, 348 aa), MK_RS04795 (WP_011019276.1, 374 aa)
  [ThiI sulfur-carrier protein]-S-sulfanyl-L-cysteine + a uridine in tRNA + 2 reduced [2Fe-2S]-[ferredoxin] + ATP + H(+) = [ThiI sulfur-carrier protein]-L-cysteine + a 4-thiouridine in tRNA + 2 oxidized [2Fe-2S]-[ferredoxin] + AMP + diphosphate
- ThiH, 2-iminoacetate synthase ThiH (COG1060; EC 4.1.99.19): MK_RS04740 (WP_011019265.1, 369 aa), MK_RS04745 (WP_226988682.1, 357 aa)
  L-tyrosine + S-adenosyl-L-methionine + NADPH = 2-iminoacetate + 4-methylphenol + 5'-deoxyadenosine + L-methionine + NADP(+)
- ThiL, Thiamine monophosphate kinase (COG0611; EC 2.7.4.16): MK_RS03240 (WP_011018977.1, 309 aa)
  thiamine phosphate + ATP = thiamine diphosphate + ADP
- ThiR, Thiamin biosynthesis enzyme, contains thiamin monophosphate synthase domain (COG1992): MK_RS03130 (WP_011018959.1, 432 aa)
Not found in this genome: ThiS (COG2104), ThiE (COG0352), ThiG (COG2022), ThiM (COG2145), ThiN (COG1564)
